Organism: Thermococcus siculi. Proteins placed by automatic annotation (unreviewed entries).

Other members. Genes: A3L11_01930 (A0A2Z2MJU1)

Pathway: coenzyme F420 biosynthesis (cofactor biosynthesis) in Thermococcus siculi.
